Organism: Mus musculus (translated from human by orthology)
Evidence: text mining, prediction, high-throughput screens or automatic expansion of pathway diagrams; not curated as such by hand

Text-mined or predicted regulation:
Transcription factors without a cited paper, each regulates transcription of [this gene product]: Egr1, Elf1, Sp2 [ENCODE-proximal]; Foxa1, Foxp1, Stat1, Tfap2c [PAZAR, DoRothEA confidence D]; Myc [ENCODE-proximal, RegNetwork, TRED, DoRothEA confidence D]; Znf207 [ReMap, DoRothEA confidence D]

Target: Rpl18
Identifier: P35980
Protein name: Large ribosomal subunit protein eL18